One subsystem of EMBL GEMs Streptomyces lincolnensis NRRL 2936, a genome-scale metabolic model of Streptomyces lincolnensis NRRL 2936: 8 reactions and 7 genes.
The model file names no subsystems; reactions are grouped by the subsystem or pathway that their identifiers have in BiGG, VMH, KEGG or MetaCyc, so a group may be only a fragment of its pathway.

1. Benzoylsuccinyl-CoA thiolase
   CoA + 4 H+ + O-Succinylbenzoyl-CoA <-> Succinyl-CoA + Benzoyl-CoA  (cytosol)

2. Succinyl:benzoate CoA transferase
   4 H+ + Succinyl-CoA + Benzoate <-> Succinate + Benzoyl-CoA  (cytosol)

3. Benzyl alcohol dehydrogenase, EC 1.1.1.90
   NAD+ + Benzyl alcohol <-> H+ + NADH + Benzaldehyde  (cytosol)
   Genes: SLINC_RS40665

4. Benzaldehyde dehydrogenase, EC 1.2.1.29
   H2O + NAD+ + Benzaldehyde -> 2 H+ + NADH + Benzoate  (cytosol)
   Genes: SLINC_RS19555 or SLINC_RS40050

5. Benzoate CoA ligase, EC 6.2.1.25
   ATP + CoA + 4 H+ + Benzoate -> AMP + Diphosphate + Benzoyl-CoA  (cytosol)
   Genes: SLINC_RS33830

6. VNDH 2, EC 1.2.1.64
   H2O + NAD+ + 4-Hydroxybenzaldehyde -> 4-Hydroxybenzoate + 2 H+ + NADH  (cytosol)
   Genes: SLINC_RS19555

7. 4-hydroxybenzoate--coenzyme A ligase, EC 6.2.1.27
   4-Hydroxybenzoate + ATP + CoA -> AMP + Diphosphate + 4 hydroxybenoyl CoA  (cytosol)
   Genes: SLINC_RS33830

8. 4-hydroxybenzoylCoA reducatse
   6 H+ + 4 hydroxybenoyl CoA + Ferredoxin (reduced form 4:2) -> H2O + Benzoyl-CoA + Ferredoxin (oxidized form 4:2)  (cytosol)
   Genes: SLINC_RS23925 and SLINC_RS41060 and SLINC_RS41070

Subsystem: Aromatic Compound degradation